A KEGG organism pathway
Organism: Devosia rhizoryzae (Prokaryotes > Bacteria > Alphaproteobacteria > Devosia)
The steps and any description are KEGG's general ones. This genome's genes are matched to them by orthology.

[Genes]
* JI748_07535: TolC family outer membrane protein [K12340]
* secD (JI748_07430): protein translocase subunit SecD [K12257]
* secE (JI748_05360): preprotein translocase subunit SecE [K03073]
* secG (JI748_06195): preprotein translocase subunit SecG [K03075]
* secY (JI748_05540): preprotein translocase subunit SecY [K03076]
* yajC (JI748_07435): preprotein translocase subunit YajC [K03210]
* yidC (JI748_01540): membrane protein insertase YidC [K03217]
* secA (JI748_17060): preprotein translocase subunit SecA [K03070; EC 7.4.2.8]
* ftsY (JI748_15835): signal recognition particle-docking protein FtsY [K03110]
* secB (JI748_15430): protein-export chaperone SecB [K03071]
* ffh (JI748_15870): signal recognition particle protein [K03106; EC 3.6.5.4]
* JI748_07470: twin-arginine translocase TatA/TatE family subunit [K03116]
* tatB (JI748_07465): twin-arginine translocase subunit TatB [K03117]
* tatC (JI748_07460): twin-arginine translocase subunit TatC [K03118]

Name of this pathway: Bacterial secretion system - Devosia rhizoryzae
KEGG pathway drh03070
Class: Environmental Information Processing > Membrane transport
